# autosomal dominant tubulointerstitial kidney disease 4

Organism: Mus musculus
Source: Rat Genome Database disease ontology annotations
Evidence codes: ISO sequence orthology

An autosomal dominant tubulointerstitial kidney disease characterized by early-onset anemia and increased serum uric acid with a bland urinalysis and without proteinuria that has material basis in heterozygous mutation in the renin gene on chromosome 1q32.

Genes annotated directly (1):
- Ren1 (renin 1 structural): ISO from CTD; ISO from OMIM; ISO from ClinVar PMID:16116425

Identifier: DOID:0061119
Synonyms: ADTKD4; early-onset hyperuricemia, anemia, and progressive kidney failure; familial juvenile hyperuricemic nephropathy 2; FAMILIAL JUVENILE HYPERURICEMIC NEPHROPATHY TYPE 2; HNFJ2
Parent terms: is a autosomal dominant tubulointerstitial kidney disease; is a kidney failure; is a anemia
